MapMan bin: Protein homeostasis > ubiquitin-proteasome system > ubiquitin-fold protein conjugation > RUB/NEDD8 conjugation (neddylation) > RUB ligase E3 activities
Species: Digitaria exilis
Database: MapMan bin assignment (PLAZA 5.0)
Identifier: 19.2.2.3.4
Parent bin: Protein homeostasis > ubiquitin-proteasome system > ubiquitin-fold protein conjugation > RUB/NEDD8 conjugation (neddylation)
Child terms with annotated genes: Protein homeostasis > ubiquitin-proteasome system > ubiquitin-fold protein conjugation > RUB/NEDD8 conjugation (neddylation) > RUB ligase E3 activities > RUB ligase E3 protein (RBX1) (1); Protein homeostasis > ubiquitin-proteasome system > ubiquitin-fold protein conjugation > RUB/NEDD8 conjugation (neddylation) > RUB ligase E3 activities > RUB ligase E3 protein (DCN1) (2)

Protein homeostasis > ubiquitin-proteasome system > ubiquitin-fold protein conjugation > RUB/NEDD8 conjugation (neddylation) > RUB ligase E3 activities > RUB ligase E3 protein (RBX1) (1):
Dexi1A01G0024820

Protein homeostasis > ubiquitin-proteasome system > ubiquitin-fold protein conjugation > RUB/NEDD8 conjugation (neddylation) > RUB ligase E3 activities > RUB ligase E3 protein (DCN1) (2):
- Dexi4A01G0009400
- Dexi4B01G0009770
